Pathway: Riboflavin metabolism - Glutamicibacter creatinolyticus
KEGG pathway gcr00740
Organism: Glutamicibacter creatinolyticus (Prokaryotes > Bacteria > Actinomycetota > Glutamicibacter)
The steps and any description are KEGG's general ones. This genome's genes are matched to them by orthology.
Class: Metabolism > Metabolism of cofactors and vitamins

Riboflavin biosynthesis, plants and bacteria, GTP => riboflavin/FMN/FAD (module M00125, partly present)
1) GTP => 2,5-Diamino-6-(5-phospho-D-ribosylamino)pyrimidin-4(3H)-one. GTP + 4 H2O <=> Formate + 2,5-Diamino-6-(5-phospho-D-ribosylamino)pyrimidin-4(3H)-one + 2 Orthophosphate (R00425, EC 3.5.4.25). Catalysed by 3,4-dihydroxy 2-butanone 4-phosphate synthase / GTP cyclohydrolase II: ribB (GcLGCM259_1735).
2) 2,5-Diamino-6-(5-phospho-D-ribosylamino)pyrimidin-4(3H)-one => 5-Amino-6-(5'-phosphoribosylamino)uracil. 2,5-Diamino-6-(5-phospho-D-ribosylamino)pyrimidin-4(3H)-one + H2O <=> 5-Amino-6-(5'-phosphoribosylamino)uracil + Ammonia (R03459, EC 3.5.4.26). Catalysed by diaminohydroxyphosphoribosylaminopyrimidine deaminase / 5-amino-6-(5-phosphoribosylamino)uracil reductase: ribD_1 (GcLGCM259_1737).
3) 5-Amino-6-(5'-phosphoribosylamino)uracil => 5-Amino-6-(5'-phospho-D-ribitylamino)uracil. 5-Amino-6-(5'-phospho-D-ribitylamino)uracil + NADP+ <=> 5-Amino-6-(5'-phosphoribosylamino)uracil + NADPH + H+ (R03458, EC 1.1.1.193). Catalysed by diaminohydroxyphosphoribosylaminopyrimidine deaminase / 5-amino-6-(5-phosphoribosylamino)uracil reductase: ribD_1.
4) 5-Amino-6-(5'-phospho-D-ribitylamino)uracil => 5-Amino-6-(1-D-ribitylamino)uracil. Reaction R07280. No gene is listed for this step.
5) New starting compound: D-Ribulose 5-phosphate => L-3,4-Dihydroxybutan-2-one 4-phosphate. D-Ribulose 5-phosphate <=> L-3,4-Dihydroxybutan-2-one 4-phosphate + Formate (R07281, EC 4.1.99.12). Catalysed by 3,4-dihydroxy 2-butanone 4-phosphate synthase / GTP cyclohydrolase II: ribB.
6) 5-Amino-6-(1-D-ribitylamino)uracil + L-3,4-Dihydroxybutan-2-one 4-phosphate => 6,7-Dimethyl-8-(D-ribityl)lumazine. 5-Amino-6-(1-D-ribitylamino)uracil + L-3,4-Dihydroxybutan-2-one 4-phosphate <=> 6,7-Dimethyl-8-(D-ribityl)lumazine + 2 H2O + Orthophosphate (R04457, EC 2.5.1.78). Catalysed by 6,7-dimethyl-8-ribityllumazine synthase: ribH (GcLGCM259_1734).
7) 6,7-Dimethyl-8-(D-ribityl)lumazine => Riboflavin. 2 6,7-Dimethyl-8-(D-ribityl)lumazine <=> Riboflavin + 5-Amino-6-(1-D-ribitylamino)uracil (R00066, EC 2.5.1.9). Catalysed by riboflavin synthase: ribE (GcLGCM259_1736).
8) Riboflavin => FMN. ATP + Riboflavin <=> ADP + FMN (R00549, EC 2.7.1.26). Catalysed by riboflavin kinase / FMN adenylyltransferase: ribF (GcLGCM259_0831).
9) FMN => FAD. ATP + FMN <=> Diphosphate + FAD (R00161, EC 2.7.7.2). Catalysed by riboflavin kinase / FMN adenylyltransferase: ribF.

Further reactions
- FMN => Reduced FMN. Reduced FMN + NADP+ <=> FMN + NADPH + H+ (R05706, EC 1.5.1.38). Catalysed by FMN reductase: GcLGCM259_0519.
- Prenol => Dimethylallyl phosphate. Prenol + ATP <=> Dimethylallyl phosphate + ADP (R12897, EC 2.7.1.-). Catalysed by hydroxyethylthiazole kinase: thiM (GcLGCM259_0053).
